ABC transporters - Burkholderia arboris
KEGG pathway bari02010
Organism: Burkholderia arboris (Prokaryotes > Bacteria > Betaproteobacteria > Burkholderia)
The steps and any description are KEGG's general ones. This genome's genes are matched to them by orthology.
Class: Environmental Information Processing > Membrane transport

[Interactions and regulation (reference wiring, genes placed by orthology)]
  Sulfate/Thiosulfate is linked to the complex of NLX30_09285 [cysA] + cysW + cysT + NLX30_16980 [cysP] (relation type not given).
  Orthophosphate is linked to the complex of pstB + pstA + pstC + pstS (relation type not given).
  L-Lysine/L-Arginine/L-Ornithine is linked to the complex of NLX30_00590 [argT] group (NLX30_00590 [argT], NLX30_04160 [argT], NLX30_06060 [argT], NLX30_18300 [argT], NLX30_18875 [argT], NLX30_19345 [argT], NLX30_24090 [argT], NLX30_24220 [argT], NLX30_35585 [argT]) + hisQ/NLX30_18870 [hisQ] + NLX30_06015 [hisM]/NLX30_14195 [hisM]/NLX30_18865 [hisM] + NLX30_06020 [hisP]/NLX30_14200 [hisP]/NLX30_18860 [hisP] (relation type not given).
  L-Glutamine is linked to the complex of glnQ + glnP + glnH (relation type not given).
  L-Histidine is linked to the complex of NLX30_06020 [hisP]/NLX30_14200 [hisP]/NLX30_18860 [hisP] + hisQ/NLX30_18870 [hisQ] + NLX30_06015 [hisM]/NLX30_14195 [hisM]/NLX30_18865 [hisM] + NLX30_14185 [hisJ]/NLX30_20055 [hisJ]/NLX30_23315 [hisJ] (relation type not given).
  Capsular polysaccharide is linked to the complex of NLX30_09130 [kpsM] + NLX30_03780 [kpsT] + NLX30_03785 [kpsE] (relation type not given).
  Lipopolysaccharide is linked to the complex of NLX30_04320 [wzt] + NLX30_04315 [wzm] (relation type not given).
  Taurine is linked to the complex of NLX30_16640 [tauB] + NLX30_16635 [tauC] + tauA (relation type not given).
  Alkanesulfonate is linked to the complex of NLX30_00190 [ssuB] group (NLX30_00190 [ssuB], NLX30_08395 [ssuB], NLX30_11565 [ssuB], NLX30_31665 [ssuB], NLX30_33170 [ssuB], NLX30_36825 [ssuB], NLX30_37945 [ssuB]) + ssuC group (ssuC, NLX30_00185 [ssuC], NLX30_11560 [ssuC], NLX30_20125 [ssuC], NLX30_20130 [ssuC], NLX30_31660 [ssuC], NLX30_33160 [ssuC], NLX30_33165 [ssuC], NLX30_36830 [ssuC], NLX30_37940 [ssuC]) + NLX30_00195 [ssuA] group (NLX30_00195 [ssuA], NLX30_08290 [ssuA], NLX30_11555 [ssuA], NLX30_19670 [ssuA], NLX30_20120 [ssuA], NLX30_30480 [ssuA], NLX30_31655 [ssuA], NLX30_31675 [ssuA], NLX30_33055 [ssuA], NLX30_33155 [ssuA], NLX30_33195 [ssuA], NLX30_34560 [ssuA], NLX30_36835 [ssuA], NLX30_37915 [ssuA], NLX30_37950 [ssuA]) (relation type not given).
  L-Glutamate/L-Aspartate is linked to the complex of NLX30_03220 [gltL]/NLX30_34190 [gltL] + NLX30_03210 [gltJ] + gltK + NLX30_03205 [gltI]/NLX30_12685 [gltI] (relation type not given).
  Lipo-oligosaccharide is linked to the complex of nodI + NLX30_09240 [nodJ] (relation type not given).
  Fe3+ is linked to the complex of NLX30_04205 [afuC] group (NLX30_04205 [afuC], NLX30_06150 [afuC], NLX30_17970 [afuC], NLX30_31715 [afuC], NLX30_37795 [afuC]) + NLX30_04210 [afuB] group (NLX30_04210 [afuB], NLX30_06155 [afuB], NLX30_17975 [afuB], NLX30_31710 [afuB], NLX30_37800 [afuB]) + NLX30_04215 [afuA] group (NLX30_04215 [afuA], NLX30_06160 [afuA], NLX30_17965 [afuA], NLX30_31705 [afuA], NLX30_37805 [afuA]) (relation type not given).
  Molybdate is linked to the complex of NLX30_34040 [modC] + modB + modA/NLX30_26995 [modA] (relation type not given).
  L-Cystine is linked to the complex of NLX30_17940 [tcyC]/NLX30_20670 [tcyC]/NLX30_26955 [tcyC] + NLX30_08330 [tcyB] group (NLX30_08330 [tcyB], NLX30_17945 [tcyB], NLX30_20665 [tcyB], NLX30_26960 [tcyB]) + NLX30_02165 [tcyA] group (NLX30_02165 [tcyA], NLX30_08335 [tcyA], NLX30_17950 [tcyA], NLX30_20660 [tcyA], NLX30_26965 [tcyA]) (relation type not given).
  Lipoprotein is linked to the complex of lolD + NLX30_12370 [lolC_E_F]/NLX30_25350 [lolC_E_F] (relation type not given).
  Putrescine is linked to the complex of NLX30_10295 [potI] group (NLX30_10295 [potI], NLX30_17225 [potI], NLX30_20995 [potI], NLX30_34905 [potI]) + potA + NLX30_10310 [potF] group (NLX30_10310 [potF], NLX30_17210 [potF], NLX30_20850 [potF], NLX30_27605 [potF], NLX30_34890 [potF], NLX30_35325 [potF], NLX30_35530 [potF]) + NLX30_10300 [potH] group (NLX30_10300 [potH], NLX30_17220 [potH], NLX30_21000 [potH], NLX30_34900 [potH]) (relation type not given).
  2-Aminoethylphosphonate is linked to the complex of phnV + phnT + phnS + phnU (relation type not given).
  Lipopolysaccharide is linked to the complex of lptB + lptG + lptF (relation type not given).
  Maltose/Maltodextrin is linked to ugpC (relation type not given).
  Betaine/Choline/L-Proline is linked to the complex of NLX30_21155 [proV] + choW/NLX30_21160 [proW] + choX group (choX, NLX30_20945 [proX], NLX30_21165 [proX], NLX30_25125 [proX], NLX30_25640 [proX], NLX30_25805 [proX]) (relation type not given).
  Betaine/Choline/L-Proline is linked to the complex of NLX30_25315 [opuA]/NLX30_35385 [opuA] + NLX30_25310 [opuBD] group (NLX30_25310 [opuBD], NLX30_25320 [opuBD], NLX30_35390 [opuBD], NLX30_35400 [opuBD]) + NLX30_25325 [opuC]/NLX30_35395 [opuC] (relation type not given).
  Galactose oligosaccharide/Cyclomaltodextrin/Maltodextrin is linked to ugpC (relation type not given).
  L-Valine/L-Leucine/L-Isoleucine is linked to the complex of NLX30_00430 [livF] group (NLX30_00430 [livF], NLX30_00465 [livF], NLX30_07635 [livF], NLX30_14645 [livF], NLX30_19705 [livF], NLX30_26020 [livF]) + livG group (livG, NLX30_00460 [livG], NLX30_00425 [livG], NLX30_07630 [livG], NLX30_14650 [livG], NLX30_19710 [livG]) + NLX30_00445 [livM] group (NLX30_00445 [livM], NLX30_07625 [livM], NLX30_14655 [livM], NLX30_26010 [livM]) + livH group (livH, NLX30_00440 [livH], NLX30_00455 [livH], NLX30_07620 [livH], NLX30_14660 [livH], NLX30_19715 [livH]) + NLX30_00435 [livK] group (NLX30_00435 [livK], NLX30_00450 [livK], NLX30_00565 [livK], NLX30_01135 [livK], NLX30_05950 [livK], NLX30_13230 [livK], NLX30_14565 [livK], NLX30_19720 [livK], NLX30_20400 [livK], NLX30_21725 [livK], NLX30_24545 [livK], NLX30_24580 [livK], NLX30_26000 [livK], NLX30_31120 [livK], NLX30_32070 [livK], NLX30_32575 [livK], NLX30_34840 [livK], NLX30_38590 [livK]) (relation type not given).
  Melibiose/Raffinose/Isomaltotriose is linked to the complex of ugpC + NLX30_38735 [msmG] + NLX30_38740 [msmF] + NLX30_38745 [msmE] (relation type not given).
  Mannitol/D-Sorbitol is linked to the complex of ugpC + NLX30_15155 [smoG] + NLX30_15160 [smoF] + NLX30_15165 [smoE] (relation type not given).
  D-Methionine is linked to the complex of NLX30_05390 [metN]/NLX30_24440 [metN] + NLX30_05395 [metI]/NLX30_24445 [metI] + NLX30_05400 [metQ] group (NLX30_05400 [metQ], NLX30_16390 [metQ], NLX30_20010 [metQ], NLX30_24080 [metQ], NLX30_24430 [metQ]) (relation type not given).
  Urea is linked to the complex of urtE + urtD + urtC + urtB + urtA (relation type not given).
  Sucrose/Maltose/alpha,alpha-Trehalose is linked to ugpC (relation type not given).
  Oligopeptide is linked to the complex of NLX30_23530 [oppF] + NLX30_23525 [oppD] + NLX30_23520 [oppC] + NLX30_23515 [oppB] + NLX30_23510 [oppA] (relation type not given).
  Dipeptide/Heme/5-Aminolevulinate is linked to the complex of NLX30_17430 [dppF] + NLX30_17435 [dppD] + NLX30_17440 [dppC] + NLX30_17445 [dppB] + NLX30_16830 [dppA]/NLX30_17450 [dppA]/NLX30_33185 [dppA] (relation type not given).
  alpha,alpha-Trehalose/Maltose is linked to the complex of ugpC + NLX30_19935 [thuG] + NLX30_19940 [thuF] + NLX30_19945 [thuE] (relation type not given).
  Glutathione is linked to the complex of NLX30_32180 [gsiA] + gsiD + gsiC + gsiB (relation type not given).
  Cellobiose is linked to ugpC (relation type not given).
  alpha-1,5-L-Arabinobiose/alpha-1,5-L-Arabinotriose/alpha-1,5-L-Arabinotetraose is linked to ugpC (relation type not given).
  Chitobiose is linked to ugpC (relation type not given).
  Phospholipid is linked to the complex of NLX30_01920 [mlaF]/NLX30_16710 [mlaF] + mlaE/NLX30_16715 [mlaE] + NLX30_01940 [mlaC]/NLX30_22975 [mlaC] + mlaD/NLX30_16705 [mlaD] + NLX30_01945 [mlaB] (relation type not given).
  Fe(III)hydroxamate is linked to the complex of NLX30_09515 [fhuD] + fhuB + NLX30_09500 [fhuC] (relation type not given).
  D-Glucose/D-Mannose is linked to the complex of ugpC + NLX30_04780 [gtsC] + NLX30_04775 [gtsB] + NLX30_04770 [gtsA] (relation type not given).
  L-Arabinose is linked to the complex of araG + araH + NLX30_02955 [araF]/NLX30_23140 [araF] (relation type not given).
  AI-2/D-Ribose/D-Xylose is linked to the complex of NLX30_08260 [rbsA] group (NLX30_08260 [rbsA], NLX30_09305 [rbsA], NLX30_25870 [rbsA], NLX30_27270 [rbsA]) + NLX30_08255 [rbsC] group (NLX30_08255 [rbsC], NLX30_09310 [rbsC], NLX30_25875 [rbsC], NLX30_27275 [rbsC]) + NLX30_08250 [rbsB] group (NLX30_08250 [rbsB], NLX30_09300 [rbsB], NLX30_25880 [rbsB], NLX30_27265 [rbsB]) (relation type not given).
  D-Galactofuranose is linked to the complex of NLX30_18840 [ytfQ]/NLX30_36030 [ytfQ] + NLX30_18835 [ytfR]/NLX30_36035 [ytfR] + yjfF group (yjfF, NLX30_18825 [ytfT], NLX30_18830 [ytfT], NLX30_36040 [ytfT]) (relation type not given).
  sn-Glycerol 3-phosphate is linked to the complex of NLX30_01830 [ugpC] + ugpE + ugpA + ugpB (relation type not given).
  myo-Inositol is linked to the complex of NLX30_07675 [inositol transport system ATP-binding protein] + NLX30_07680 [inositol transport system permease protein] + NLX30_07670 [inositol transport system substrate-binding protein] (relation type not given).

[Genes]
  NLX30_16980: sulfate ABC transporter substrate-binding protein [K02048]
  NLX30_09270: sulfate ABC transporter substrate-binding protein [K23163]
  cysT (NLX30_09275): sulfate ABC transporter permease subunit CysT [K02046]
  cysW (NLX30_09280): sulfate ABC transporter permease subunit CysW [K02047]
  NLX30_09285: sulfate ABC transporter ATP-binding protein [K02045; EC 7.3.2.3]
  tauA (NLX30_16645): taurine ABC transporter substrate-binding protein [K15551]
  NLX30_16635: ABC transporter permease subunit [K15552]
  NLX30_16640: ABC transporter ATP-binding protein [K10831; EC 7.6.2.7]
  NLX30_00195: ABC transporter substrate-binding protein [K15553]
  NLX30_08290: aliphatic sulfonate ABC transporter substrate-binding protein [K15553]
  NLX30_11555: ABC transporter substrate-binding protein [K15553]
  NLX30_19670: ABC transporter substrate-binding protein [K15553]
  NLX30_20120: ABC transporter substrate-binding protein [K15553]
  NLX30_30480: ABC transporter substrate-binding protein [K15553]
  NLX30_31655: ABC transporter substrate-binding protein [K15553]
  NLX30_31675: ABC transporter substrate-binding protein [K15553]
  NLX30_33055: ABC transporter substrate-binding protein [K15553]
  NLX30_33155: ABC transporter substrate-binding protein [K15553]
  NLX30_33195: sulfonate ABC transporter substrate-binding protein [K15553]
  NLX30_34560: sulfonate ABC transporter substrate-binding protein [K15553]
  NLX30_36835: aliphatic sulfonate ABC transporter substrate-binding protein [K15553]
  NLX30_37915: ABC transporter substrate-binding protein [K15553]
  NLX30_37950: ABC transporter substrate-binding protein [K15553]
  NLX30_00185: ABC transporter permease [K15554]
  ssuC (NLX30_08390): aliphatic sulfonate ABC transporter permease SsuC [K15554]
  NLX30_11560: ABC transporter permease [K15554]
  NLX30_20125: ABC transporter permease [K15554]
  NLX30_20130: ABC transporter permease [K15554]
  NLX30_31660: ABC transporter permease subunit [K15554]
  NLX30_33160: ABC transporter permease [K15554]
  NLX30_33165: ABC transporter permease [K15554]
  NLX30_36830: ABC transporter permease [K15554]
  NLX30_37940: ABC transporter permease [K15554]
  NLX30_00190: ABC transporter ATP-binding protein [K15555; EC 7.6.2.14]
  NLX30_08395: ATP-binding cassette domain-containing protein [K15555; EC 7.6.2.14]
  NLX30_11565: ABC transporter ATP-binding protein [K15555; EC 7.6.2.14]
  NLX30_31665: ABC transporter ATP-binding protein [K15555; EC 7.6.2.14]
  NLX30_33170: ABC transporter ATP-binding protein [K15555; EC 7.6.2.14]
  NLX30_36825: ABC transporter ATP-binding protein [K15555; EC 7.6.2.14]
  NLX30_37945: ABC transporter ATP-binding protein [K15555; EC 7.6.2.14]
  NLX30_26995: substrate-binding domain-containing protein [K02020]
  modA (NLX30_34030): molybdate ABC transporter substrate-binding protein [K02020]
  modB (NLX30_34035): molybdate ABC transporter permease subunit [K02018]
  NLX30_34040: ATP-binding cassette domain-containing protein [K02017; EC 7.3.2.5]
  NLX30_04215: iron ABC transporter substrate-binding protein [K02012]
  NLX30_06160: Fe(3+) ABC transporter substrate-binding protein [K02012]
  NLX30_17965: putative 2-aminoethylphosphonate ABC transporter substrate-binding protein [K02012]
  NLX30_31705: ABC transporter substrate-binding protein [K02012]
  NLX30_37805: ABC transporter substrate-binding protein [K02012]
  NLX30_04210: iron ABC transporter permease [K02011]
  NLX30_06155: iron ABC transporter permease [K02011]
  NLX30_17975: putative 2-aminoethylphosphonate ABC transporter permease subunit [K02011]
  NLX30_31710: iron ABC transporter permease [K02011]
  NLX30_37800: iron ABC transporter permease [K02011]
  NLX30_04205: ABC transporter ATP-binding protein [K02010; EC 7.2.2.7]
  NLX30_06150: ABC transporter ATP-binding protein [K02010; EC 7.2.2.7]
  NLX30_17970: putative 2-aminoethylphosphonate ABC transporter ATP-binding protein [K02010; EC 7.2.2.7]
  NLX30_31715: ABC transporter ATP-binding protein [K02010; EC 7.2.2.7]
  NLX30_37795: ABC transporter ATP-binding protein [K02010; EC 7.2.2.7]
  NLX30_10310: polyamine ABC transporter substrate-binding protein [K11073]
  NLX30_17210: polyamine ABC transporter substrate-binding protein [K11073]
  NLX30_20850: polyamine ABC transporter substrate-binding protein [K11073]
  NLX30_27605: polyamine ABC transporter substrate-binding protein [K11073]
  NLX30_34890: polyamine ABC transporter substrate-binding protein [K11073]
  NLX30_35325: polyamine ABC transporter substrate-binding protein [K11073]
  NLX30_35530: polyamine ABC transporter substrate-binding protein [K11073]
  NLX30_10295: ABC transporter permease subunit [K11074]
  NLX30_17225: ABC transporter permease subunit [K11074]
  NLX30_20995: ABC transporter permease subunit [K11074]
  NLX30_34905: ABC transporter permease subunit [K11074]
  NLX30_10300: ABC transporter permease subunit [K11075]
  NLX30_17220: ABC transporter permease subunit [K11075]
  NLX30_21000: ABC transporter permease subunit [K11075]
  NLX30_34900: ABC transporter permease subunit [K11075]
  potA (NLX30_10305): polyamine ABC transporter ATP-binding protein [K11076; EC 7.6.2.16]
  potA (NLX30_17215): polyamine ABC transporter ATP-binding protein [K11076; EC 7.6.2.16]
  potA (NLX30_21005): polyamine ABC transporter ATP-binding protein [K11076; EC 7.6.2.16]
  potA (NLX30_34895): polyamine ABC transporter ATP-binding protein [K11076; EC 7.6.2.16]
  phnS (NLX30_24620): 2-aminoethylphosphonate ABC transporter substrate-binding protein [K11081]
  phnV (NLX30_24635): 2-aminoethylphosphonate ABC transport system, membrane component PhnV [K11082]
  phnU (NLX30_24630): 2-aminoethylphosphonate ABC transporter permease subunit [K11083]
  phnT (NLX30_24625): 2-aminoethylphosphonate ABC transport system ATP-binding subunit PhnT [K11084]
  NLX30_20945: choline ABC transporter substrate-binding protein [K02002]
  NLX30_21165: ABC transporter substrate-binding protein [K02002]
  NLX30_25125: choline ABC transporter substrate-binding protein [K02002]
  NLX30_25640: glycine betaine ABC transporter substrate-binding protein [K02002]
  choX (NLX30_25680): choline ABC transporter substrate-binding protein [K02002]
  NLX30_25805: choline ABC transporter substrate-binding protein [K02002]
  NLX30_21160: proline/glycine betaine ABC transporter permease [K02001]
  choW (NLX30_25115): choline ABC transporter permease subunit [K02001]
  NLX30_21155: betaine/proline/choline family ABC transporter ATP-binding protein [K02000; EC 7.6.2.9]
  NLX30_25325: ABC transporter substrate-binding protein [K05845]
  NLX30_35395: glycine betaine ABC transporter substrate-binding protein [K05845]
  NLX30_25310: ABC transporter permease [K05846]
  NLX30_25320: ABC transporter permease [K05846]
  NLX30_35390: ABC transporter permease [K05846]
  NLX30_35400: ABC transporter permease [K05846]
  NLX30_25315: ABC transporter ATP-binding protein [K05847; EC 7.6.2.9]
  NLX30_35385: betaine/proline/choline family ABC transporter ATP-binding protein [K05847; EC 7.6.2.9]
  ugpC (NLX30_15145): sn-glycerol-3-phosphate ABC transporter ATP-binding protein UgpC [K10111; EC 7.5.2.-]
  ugpC (NLX30_19930): sn-glycerol-3-phosphate ABC transporter ATP-binding protein UgpC [K10111; EC 7.5.2.-]
  ugpC (NLX30_23095): sn-glycerol-3-phosphate ABC transporter ATP-binding protein UgpC [K10111; EC 7.5.2.-]
  ugpC (NLX30_38720): sn-glycerol-3-phosphate ABC transporter ATP-binding protein UgpC [K10111; EC 7.5.2.-]
  ugpC (NLX30_04785): sn-glycerol-3-phosphate ABC transporter ATP-binding protein UgpC [K10112; EC 7.5.2.-]
  ugpC (NLX30_22260): sn-glycerol-3-phosphate ABC transporter ATP-binding protein UgpC [K10112; EC 7.5.2.-]
  NLX30_38745: ABC transporter substrate-binding protein [K10117]
  NLX30_38740: sugar ABC transporter permease [K10118]
  NLX30_38735: carbohydrate ABC transporter permease [K10119]
  NLX30_15165: sugar ABC transporter substrate-binding protein [K10227]
  NLX30_15160: sugar ABC transporter permease [K10228]
  NLX30_15155: carbohydrate ABC transporter permease [K10229]
  NLX30_19945: ABC transporter substrate-binding protein [K10236]
  NLX30_19940: sugar ABC transporter permease [K10237]
  NLX30_19935: carbohydrate ABC transporter permease [K10238]
  NLX30_01940: ABC transporter substrate-binding protein [K07323]
  NLX30_22975: ABC transporter substrate-binding protein [K07323]
  mlaD (NLX30_01930): outer membrane lipid asymmetry maintenance protein MlaD [K02067]
  NLX30_16705: MlaD family protein [K02067]
  mlaE (NLX30_01925): lipid asymmetry maintenance ABC transporter permease subunit MlaE [K02066]
  NLX30_16715: ABC transporter permease [K02066]
  NLX30_01945: STAS domain-containing protein [K07122]
  NLX30_01920: ABC transporter ATP-binding protein [K02065]
  NLX30_16710: ABC transporter ATP-binding protein [K02065]
  NLX30_04770: ABC transporter substrate-binding protein [K17315]
  NLX30_04775: sugar ABC transporter permease [K17316]
  NLX30_04780: carbohydrate ABC transporter permease [K17317]
  NLX30_08250: ABC transporter substrate-binding protein [K10439]
  NLX30_09300: sugar ABC transporter substrate-binding protein [K10439]
  NLX30_25880: ABC transporter substrate-binding protein [K10439]
  NLX30_27265: substrate-binding domain-containing protein [K10439]
  NLX30_08255: ribose ABC transporter permease [K10440]
  NLX30_09310: ABC transporter permease [K10440]
  NLX30_25875: ABC transporter permease [K10440]
  NLX30_27275: ABC transporter permease [K10440]
  NLX30_08260: sugar ABC transporter ATP-binding protein [K10441; EC 7.5.2.7]
  NLX30_09305: sugar ABC transporter ATP-binding protein [K10441; EC 7.5.2.7]
  NLX30_25870: sugar ABC transporter ATP-binding protein [K10441; EC 7.5.2.7]
  NLX30_27270: sugar ABC transporter ATP-binding protein [K10441; EC 7.5.2.7]
  NLX30_02955: arabinose ABC transporter substrate-binding protein [K10537]
  NLX30_23140: arabinose ABC transporter substrate-binding protein [K10537]
  araH (NLX30_02965): L-arabinose ABC transporter permease AraH [K10538]
  araH (NLX30_23150): L-arabinose ABC transporter permease AraH [K10538]
  araG (NLX30_02960): L-arabinose ABC transporter ATP-binding protein AraG [K10539; EC 7.5.2.12]
  araG (NLX30_23145): L-arabinose ABC transporter ATP-binding protein AraG [K10539; EC 7.5.2.12]
  NLX30_18840: ABC transporter substrate-binding protein [K23508]
  NLX30_36030: ABC transporter substrate-binding protein [K23508]
  NLX30_18825: ABC transporter permease [K23509]
  NLX30_18830: ABC transporter permease [K23509]
  NLX30_36040: ABC transporter permease [K23509]
  yjfF (NLX30_36045): sugar ABC transporter permease YjfF [K23509]
  NLX30_18835: sugar ABC transporter ATP-binding protein [K10820; EC 7.5.2.9]
  NLX30_36035: sugar ABC transporter ATP-binding protein [K10820; EC 7.5.2.9]
  NLX30_07670: sugar ABC transporter substrate-binding protein [K17213]
  NLX30_07680: ABC transporter permease [K17214]
  NLX30_07675: sugar ABC transporter ATP-binding protein [K17215]
  ugpB (NLX30_01815): sn-glycerol-3-phosphate ABC transporter substrate-binding protein UgpB [K05813]
  ugpA (NLX30_01820): sn-glycerol-3-phosphate ABC transporter permease UgpA [K05814]
  ugpE (NLX30_01825): sn-glycerol-3-phosphate ABC transporter permease UgpE [K05815]
  NLX30_01830: sn-glycerol-3-phosphate import ATP-binding protein UgpC [K05816; EC 7.6.2.10]
  pstS (NLX30_06705): phosphate ABC transporter substrate-binding protein PstS [K02040]
  pstC (NLX30_06710): phosphate ABC transporter permease PstC [K02037]
  pstA (NLX30_06715): phosphate ABC transporter permease PstA [K02038]
  pstB (NLX30_06720): phosphate ABC transporter ATP-binding protein PstB [K02036; EC 7.3.2.1]
  NLX30_00590: ABC transporter substrate-binding protein [K10013]
  NLX30_04160: ABC transporter substrate-binding protein [K10013]
  NLX30_06060: ABC transporter substrate-binding protein [K10013]
  NLX30_18300: ABC transporter substrate-binding protein [K10013]
  NLX30_18875: ABC transporter substrate-binding protein [K10013]
  NLX30_19345: ABC transporter substrate-binding protein [K10013]
  NLX30_24090: ABC transporter substrate-binding protein [K10013]
  NLX30_24220: transporter substrate-binding domain-containing protein [K10013]
  NLX30_35585: ABC transporter substrate-binding protein [K10013]
  NLX30_06015: ABC transporter permease [K10015]
  NLX30_14195: ABC transporter permease [K10015]
  NLX30_18865: ABC transporter permease [K10015]
  hisQ (NLX30_06010): histidine ABC transporter permease HisQ [K10016]
  hisQ (NLX30_14190): histidine ABC transporter permease HisQ [K10016]
  NLX30_18870: ABC transporter permease [K10016]
  NLX30_06020: ABC transporter ATP-binding protein [K10017; EC 7.4.2.1]
  NLX30_14200: ABC transporter ATP-binding protein [K10017; EC 7.4.2.1]
  NLX30_18860: ATP-binding cassette domain-containing protein [K10017; EC 7.4.2.1]
  NLX30_14185: ABC transporter substrate-binding protein [K10014]
  NLX30_20055: ABC transporter substrate-binding protein [K10014]
  NLX30_23315: ABC transporter substrate-binding protein [K10014]
  glnH (NLX30_32630): glutamine ABC transporter substrate-binding protein GlnH [K10036]
  glnP (NLX30_32625): glutamine ABC transporter permease GlnP [K10037]
  glnQ (NLX30_32615): glutamine ABC transporter ATP-binding protein GlnQ [K10038; EC 7.4.2.1]
  NLX30_03205: glutamate/aspartate ABC transporter substrate-binding protein [K10001]
  NLX30_12685: glutamate/aspartate ABC transporter substrate-binding protein [K10001]
  gltK (NLX30_03215): glutamate/aspartate ABC transporter permease GltK [K10002]
  NLX30_03210: amino acid ABC transporter permease [K10003]
  NLX30_03220: amino acid ABC transporter ATP-binding protein [K10004; EC 7.4.2.1]
  NLX30_34190: amino acid ABC transporter ATP-binding protein [K10004; EC 7.4.2.1]
  NLX30_02165: transporter substrate-binding domain-containing protein [K02424]
  NLX30_08335: cystine ABC transporter substrate-binding protein [K02424]
  NLX30_17950: amino acid ABC transporter substrate-binding protein [K02424]
  NLX30_20660: ABC transporter substrate-binding protein [K02424]
  NLX30_26965: transporter substrate-binding domain-containing protein [K02424]
  NLX30_08330: amino acid ABC transporter permease [K10009]
  NLX30_17945: amino acid ABC transporter permease [K10009]
  NLX30_20665: amino acid ABC transporter permease [K10009]
  NLX30_26960: amino acid ABC transporter permease [K10009]
  NLX30_17940: amino acid ABC transporter ATP-binding protein [K10010; EC 7.4.2.1]
  NLX30_20670: amino acid ABC transporter ATP-binding protein [K10010; EC 7.4.2.1]
  NLX30_26955: amino acid ABC transporter ATP-binding protein [K10010; EC 7.4.2.1]
  NLX30_00435: ABC transporter substrate-binding protein [K01999]
  NLX30_00450: ABC transporter substrate-binding protein [K01999]
  NLX30_00565: branched-chain amino acid ABC transporter substrate-binding protein [K01999]
  NLX30_01135: branched-chain amino acid ABC transporter substrate-binding protein [K01999]
  NLX30_05950: branched-chain amino acid ABC transporter substrate-binding protein [K01999]
  NLX30_13230: branched-chain amino acid ABC transporter substrate-binding protein [K01999]
  NLX30_14565: ABC transporter substrate-binding protein [K01999]
  NLX30_19720: ABC transporter substrate-binding protein [K01999]
  NLX30_20400: branched-chain amino acid ABC transporter substrate-binding protein [K01999]
  NLX30_21725: branched-chain amino acid ABC transporter substrate-binding protein [K01999]
  NLX30_24545: branched-chain amino acid ABC transporter substrate-binding protein [K01999]
  NLX30_24580: branched-chain amino acid ABC transporter substrate-binding protein [K01999]
  NLX30_26000: branched-chain amino acid ABC transporter substrate-binding protein [K01999]
  NLX30_31120: branched-chain amino acid ABC transporter substrate-binding protein [K01999]
  NLX30_32070: transporter substrate-binding domain-containing protein [K01999]
  NLX30_32575: branched-chain amino acid ABC transporter substrate-binding protein [K01999]
  NLX30_34840: branched-chain amino acid ABC transporter substrate-binding protein [K01999]
  NLX30_38590: branched-chain amino acid ABC transporter substrate-binding protein [K01999]
  NLX30_00440: branched-chain amino acid ABC transporter permease [K01997]
  NLX30_00455: branched-chain amino acid ABC transporter permease [K01997]
  NLX30_07620: branched-chain amino acid ABC transporter permease [K01997]
  NLX30_14660: branched-chain amino acid ABC transporter permease [K01997]
  NLX30_19715: ABC transporter permease [K01997]
  livH (NLX30_26005): high-affinity branched-chain amino acid ABC transporter permease LivH [K01997]
  NLX30_00445: branched-chain amino acid ABC transporter permease [K01998]
  NLX30_00460: branched-chain amino acid ABC transporter ATP-binding protein/permease [K01995]
  NLX30_07625: branched-chain amino acid ABC transporter permease [K01998]
  NLX30_14655: ABC transporter ATP-binding protein [K01998]
  NLX30_26010: high-affinity branched-chain amino acid ABC transporter permease LivM [K01998]
  NLX30_00425: ABC transporter ATP-binding protein [K01995]
  NLX30_07630: ABC transporter ATP-binding protein [K01995]
  NLX30_14650: ABC transporter ATP-binding protein [K01995]
  NLX30_19710: ABC transporter ATP-binding protein [K01995]
  livG (NLX30_26015): high-affinity branched-chain amino acid ABC transporter ATP-binding protein LivG [K01995]
  NLX30_00430: ABC transporter ATP-binding protein [K01996]
  NLX30_00465: ABC transporter ATP-binding protein [K01996]
  NLX30_07635: ABC transporter ATP-binding protein [K01996]
  NLX30_14645: ABC transporter ATP-binding protein [K01996]
  NLX30_19705: ABC transporter ATP-binding protein [K01996]
  NLX30_26020: ABC transporter ATP-binding protein [K01996]
  NLX30_05400: MetQ/NlpA family ABC transporter substrate-binding protein [K02073]
  NLX30_16390: MetQ/NlpA family ABC transporter substrate-binding protein [K02073]
  NLX30_20010: MetQ/NlpA family lipoprotein [K02073]
  NLX30_24080: MetQ/NlpA family lipoprotein [K02073]
  NLX30_24430: MetQ/NlpA family ABC transporter substrate-binding protein [K02073]
  NLX30_05395: ABC transporter permease [K02072]
  NLX30_24445: ABC transporter permease [K02072]
  NLX30_05390: methionine ABC transporter ATP-binding protein [K02071]
  NLX30_24440: ATP-binding cassette domain-containing protein [K02071]
  urtA (NLX30_04470): urea ABC transporter substrate-binding protein [K11959]
  urtB (NLX30_04465): urea ABC transporter permease subunit UrtB [K11960]
  urtC (NLX30_04460): urea ABC transporter permease subunit UrtC [K11961]
  urtD (NLX30_04455): urea ABC transporter ATP-binding protein UrtD [K11962]
  urtE (NLX30_04450): urea ABC transporter ATP-binding subunit UrtE [K11963]
  NLX30_23510: peptide ABC transporter substrate-binding protein [K15580]
  NLX30_23515: ABC transporter permease subunit [K15581]
  NLX30_23520: ABC transporter permease subunit [K15582]
  NLX30_23525: ABC transporter ATP-binding protein [K15583]
  NLX30_23530: ATP-binding cassette domain-containing protein [K10823]
  NLX30_16830: ABC transporter substrate-binding protein [K12368]
  NLX30_17450: ABC transporter substrate-binding protein [K12368]
  NLX30_33185: ABC transporter substrate-binding protein [K12368]
  NLX30_17445: ABC transporter permease subunit [K12369]
  NLX30_17440: ABC transporter permease subunit [K12370]
  NLX30_17435: ABC transporter ATP-binding protein [K12371]
  NLX30_17430: ABC transporter ATP-binding protein [K12372]
  gsiB (NLX30_32175): glutathione ABC transporter substrate-binding protein GsiB [K13889]
  gsiC (NLX30_32170): glutathione ABC transporter permease GsiC [K13890]
  gsiD (NLX30_32165): glutathione ABC transporter permease GsiD [K13891]
  NLX30_32180: dipeptide ABC transporter ATP-binding protein [K13892]
  NLX30_12015: extracellular solute-binding protein [K13893]
  NLX30_12010: ABC transporter permease subunit [K13894]
  NLX30_12005: ABC transporter permease [K13895]
  NLX30_12000: dipeptide ABC transporter ATP-binding protein [K13896]
  NLX30_09515: iron-siderophore ABC transporter substrate-binding protein [K23227]
  fhuB (NLX30_09505): Fe(3+)-hydroxamate ABC transporter permease FhuB [K23228]
  NLX30_09500: ABC transporter ATP-binding protein [K10829; EC 7.2.2.16]
  NLX30_03785: hypothetical protein [K10107]
  NLX30_09130: ABC transporter permease [K09688]
  NLX30_03780: ABC transporter ATP-binding protein [K09689; EC 7.6.2.12]
  NLX30_04315: ABC transporter permease [K09690]
  NLX30_04320: ABC transporter ATP-binding protein [K09691; EC 7.5.2.14]
  NLX30_09240: ABC transporter permease [K09694]
  nodI (NLX30_09245): nodulation factor ABC transporter ATP-binding protein NodI [K09695]
  NLX30_12370: lipoprotein-releasing ABC transporter permease subunit [K09808]
  NLX30_25350: lipoprotein-releasing ABC transporter permease subunit [K09808]
  lolD (NLX30_12365): lipoprotein-releasing ABC transporter ATP-binding protein LolD [K09810; EC 7.6.2.-]
  lptF (NLX30_14515): LPS export ABC transporter permease LptF [K07091]
  lptG (NLX30_14520): LPS export ABC transporter permease LptG [K11720]
  lptB (NLX30_16150): LPS export ABC transporter ATP-binding protein [K06861; EC 7.5.2.5]
  msbA (NLX30_13500): lipid A export permease/ATP-binding protein MsbA [K11085; EC 7.5.2.6]
  NLX30_32030: peptidase domain-containing ABC transporter [K13409]
  NLX30_15755: ABC transporter ATP-binding protein/permease [K24821]
  NLX30_34940: ABC transporter ATP-binding protein [K18893]
  NLX30_32635: ABC transporter ATP-binding protein [K16014]
  NLX30_26390: MacB family efflux pump subunit [K05685; EC 7.6.2.-]
  NLX30_09520: cyclic peptide export ABC transporter [K06160]
  NLX30_37010: cyclic peptide export ABC transporter [K06161]
  NLX30_01895: ABC transporter ATP-binding protein/permease [K02471]
